One subsystem of Gut microbiome atlas model msp_1131, a genome-scale metabolic model of unclassified Eggerthella (metagenomic species pangenome msp_1131): 5 reactions.
The model file names no subsystems; reactions are grouped by the subsystem or pathway that their identifiers have in BiGG, VMH, KEGG or MetaCyc, so a group may be only a fragment of its pathway.

reaction | equation | compartment | EC | gene rule | PMID
ATP:pyridoxal 5'-phosphotransferase | ATP + Pyridoxal → ADP + Pyridoxal phosphate | cytosol | 2.7.1.35 | - | -
ATP:pyridoxal 5'-phosphotransferase | ATP + Pyridoxol → ADP + Pyridoxine phosphate | cytosol | 2.7.1.35 | - | -
ATP:pyridoxal 5'-phosphotransferase | ATP + PM → ADP + Pyridoxamine phosphate | cytosol | 2.7.1.35 | - | -
O-Phospho-4-hydroxy-L-threonine:2-oxoglutarate aminotransferase | 2-Oxoglutarate + 4-(Phosphonooxy)-threonine ⇌ L-Glutamate + 2-Oxo-3-hydroxy-4-phosphobutanoate | cytosol | 2.6.1.52 | - | -
O-Phospho-4-hydroxy-L-threonine phospho-lyase (adding water) | H2O + 4-(Phosphonooxy)-threonine → Phosphate + H+ + 4-Hydroxy-L-threonine | cytosol | 4.2.3.1 | - | -

Subsystem: Vitamin B6 metabolism